# Photosynthesis > photorespiration > glycerate kinase

Organism: Oropetium thomaeum
Source: MapMan bin assignment (PLAZA 5.0)

Genes assigned to this bin (2):
- Ot_Chr3_g11574
- Ot_Un125_gn40044

Identifier: 1.3.7
Parent bin: Photosynthesis > photorespiration
